Fatty acid biosynthesis in Edwardsiella tarda FL6-60

Class: Lipid metabolism. Proteins placed by automatic annotation (unreviewed entries).

Member: enoyl-[acyl-carrier-protein] reductase (NADH) (EC 1.3.1.9); trans-2-enoyl-CoA reductase (NAD(+)) (EC 1.3.1.44). Genes: fabV (ETAF_1690, A0A0H3DTP5)
  a 2,3-saturated acyl-[ACP] + NAD(+) = a (2E)-enoyl-[ACP] + NADH + H(+) [RHEA:10240]
  a 2,3-saturated acyl-CoA + NAD(+) = a (2E)-enoyl-CoA + NADH + H(+) [RHEA:18177]
Member: beta-ketoacyl-[acyl-carrier-protein] synthase III (EC 2.3.1.180). Genes: fabH (ETAF_1900, A0A0H3DRM2)
  malonyl-[ACP] + acetyl-CoA + H(+) = 3-oxobutanoyl-[ACP] + CO2 + CoA [RHEA:12080]
Member: 3-hydroxyacyl-[acyl-carrier-protein] dehydratase (EC 4.2.1.59); trans-2-decenoyl-[acyl-carrier-protein] isomerase (EC 5.3.3.14). Genes: fabA (ETAF_1180, A0A0H3DS48)
  a (3R)-hydroxyacyl-[ACP] = a (2E)-enoyl-[ACP] + H2O [RHEA:13097]
  (3R)-hydroxydecanoyl-[ACP] = (2E)-decenoyl-[ACP] + H2O [RHEA:41860]
  (2E)-decenoyl-[ACP] = (3Z)-decenoyl-[ACP] [RHEA:23568]
Member: 3-oxoacyl-[acyl-carrier-protein] reductase (EC 1.1.1.100). Genes: ETAF_1898 (A0A0H3DVM7)
  a (3R)-hydroxyacyl-[ACP] + NADP(+) = a 3-oxoacyl-[ACP] + NADPH + H(+) [RHEA:17397]
Member: beta-ketoacyl-[acyl-carrier-protein] synthase I (EC 2.3.1.41). Genes: ETAF_2191 (A0A0H3DSJ2)
  a fatty acyl-[ACP] + malonyl-[ACP] + H(+) = a 3-oxoacyl-[ACP] + holo-[ACP] + CO2 [RHEA:22836]
  (3Z)-decenoyl-[ACP] + malonyl-[ACP] + H(+) = 3-oxo-(5Z)-dodecenoyl-[ACP] + holo-[ACP] + CO2 [RHEA:54940]
Member: beta-ketoacyl-[acyl-carrier-protein] synthase I (EC 2.3.1.41); beta-ketoacyl-[acyl-carrier-protein] synthase II (EC 2.3.1.179). Genes: ETAF_1896 (A0A0H3DTN9)
  a fatty acyl-[ACP] + malonyl-[ACP] + H(+) = a 3-oxoacyl-[ACP] + holo-[ACP] + CO2 [RHEA:22836]
  (9Z)-hexadecenoyl-[ACP] + malonyl-[ACP] + H(+) = 3-oxo-(11Z)-octadecenoyl-[ACP] + holo-[ACP] + CO2 [RHEA:55040]
Member: [acyl-carrier-protein] S-malonyltransferase (EC 2.3.1.39). Genes: ETAF_1899 (A0A0H3DRH9)
  holo-[ACP] + malonyl-CoA = malonyl-[ACP] + CoA [RHEA:41792]
Other members. Genes: ETAF_0770 (A0A0H3DNR0), acpP (ETAF_0782, A0A0H3DR10), ETAF_0773 (A0A0H3DS95), acpP (ETAF_1897, A0A0H3DU99), ETAF_2839 (A0A0H3DY75)
